EMBL GEMs Pantoea alhagi LTYR 11Z: Exchange and demand reactions
Organism: Pantoea alhagi LTYR 11Z
301 reactions.

Boundary reactions, extracellular space, both ways: (R)-Propane-1,2-diol; (S)-Propane-1,2-diol; D-Glucose; H2O; 1,4-alpha-D-glucan; 2',3'-Cyclic AMP; 2',3'-Cyclic CMP; 2',3'-Cyclic GMP; 2',3'-Cyclic UMP; H+; 2-Phosphoglycolate; 3,4-Dihydroxyphenylacetaldehyde; L-Leucine; 3'-AMP; 3'-cmp; 3'-GMP; 3 Hydroxyphenylacetic acid; 3-Hydroxypropanoate; 3-Oxoadipate; L-alanine-D-glutamate-meso-2,6-diaminoheptanedioate; 3'-UMP; 4-Hydroxybenzoate; 4-Hydroxyphenylacetaldehyde; L-Alanine; Chloride; L-alanine-D-glutamate-meso-2,6-diaminoheptanedioate-D-alanine; 5-Dehydro-D-gluconate; L-Arabinose; 4-Aminobutanoate; Acetoacetate; Acetaldehyde; N-Acetyl-D-galactosamine 1-phosphate; N-Acetyl-D-glucosamine 1-phosphate; N-Acetyl-D-glucosamine; Acetate; Choline; N-Acetyl-D-mannosamine; N-Acetylneuraminate; Phosphate; O-Acetyl-L-serine; Adenosine; Inosine; Ammonium; Adenine; Agmatine; 2-Oxoglutarate; L-Malate; D-Alanyl-D-alanine; L-Asparagine; L-Cysteine; D-Alanine; L-Glutamine; Glycine; L-Serine; L-Threonine; L-Arginine; Allantoin; AMP; Cys-Gly; Maltose; Maltotriose; N-Acetyl-D-glucosamine(anhydrous)N-Acetylmuramic acid; D Arabinose; Fe3+; Arbutin; L-Lysine; Ornithine; L-Aspartate; L-Phenylalanine; Arsenite; Arsenate; Potassium; L-Proline; Beta-Alanine; Cellobiose; Methanol; Alpha Methyl D glucoside; Beta Methylglucoside; Butanol; Butanesulfonate; Butyrate (n-C4:0); Calcium; 1,5-Diaminopentane; N,N'-diacetylchitobiose; Citrate; Magnesium; Mn2+; Co2+; Zinc; Succinate; Formate; Cold adapted KDO(2)-lipid (A); Oxalate; CMP; CO2; Core oligosaccharide lipid A; Core oligosaccharide lipid A diphosphate; L-Carnitine; Cytosine; Cu2+; Cu+; Hydrogen cyanide; Cyanate; O2; D-Cysteine; L-Glutamate; Cytidine; Diacetyl; Deoxyadenosine; Deoxyinosine; DAMP; Decanoate (n-C10:0); DCMP; Deoxycytidine; Dodecanoate (n-C12:0); 2-Dehydro-3-deoxy-D-gluconate; DGMP; Deoxyguanosine; Dihydroxyacetone; DIMP; D-Lactate; Dimethyl sulfide; Dimethyl sulfoxide; Dopamine; D-Serine; DTMP; DUMP; Deoxyuridine; 1-deoxy-D-xylulose; (enterobacterial common antigen)x4 core oligosaccharide lipid A; Phosphoethanolamine KDO(2)-lipid (A); D-Galacturonate; Hexadecanoate (n-C16:0); Hexadecenoate (n-C16:1); Octadecanoate (n-C18:0); Octadecenoate (n-C18:1); Tetradecanoate (n-C14:0); Ethanolamine; Ethanesulfonate; Ethanol; H2; Formaldehyde; Fe2+; Enterochelin; Fe-enterobactin; Ferroxamine; Ferroxamine minus Fe(3); D-Fructose; D-Fructuronate; L-Fucose.
Boundary reactions, extracellular space, both ways: Fumarate; D-Glucose 1-phosphate; Sn-Glycero-3-phosphocholine; Sn-Glycero-3-phosphoethanolamine; Glycerophosphoglycerol; Sn-Glycero-3-phospho-1-inositol; Glycerophosphoserine; Alpha-D-Galactose 1-phosphate; D-Galactose; Beta D-Galactose; D-Galactarate; Galactitol; D-Glucosamine; GDP; Reduced glutathione; D-Gluconate; D-Glucarate; D-Glucuronate 1-phosphate; D-Glucuronate; Beta-1,3/1,4-glucan (Barley, n=6, Glc beta1->3,4 Glc); Beta-1,3/1,4-glucan (Barley, n=4, Glc beta1->3,4 Glc); Glycerol 3-phosphate; D-Glyceraldehyde; Glycine betaine; Glycerol 2-phosphate; (R)-Glycerate; Glycolate; Glycerol; GMP; Guanosine; Oxidized glutathione; Hydrogen peroxide; GTP; Guanine; Hydrogen sulfide; 3-hydroxycinnamic acid; L-Histidine; L-Homoserine; 4-Hydroxyphenylacetate; 3-(3-hydroxy-phenyl)propionate; Hydroquinone; Hypoxanthine; Hexanoate (n-C6:0); Taurine; Isocitrate; L-Isoleucine; IMP; Indole; Myo-Inositol; Isethionic acid; KDO(2)-lipid IV(A); Lactose; L-alanine-D-glutamate; L-alanine-L-glutamate; KDO(2)-lipid (A); Lipoate; L-Lactate; Laminaribiose; L-Lyxose; D-Malate; Maltohexaose; Maltopentaose; Maltotetraose; D-Mannose 6-phosphate; D-Mannose; 2(alpha-D-Mannosyl)-D-glycerate; Melibiose; L-Methionine; L-Methionine Sulfoxide; S-Methyl-L-methionine; D-Mannitol; Molybdate; Methanesulfonate; Nitrous oxide; Nitrogen; Nicotinate; NMN; Nitrite; UMP; N Ribosylnicotinamide C11H15N2O5; Nitrate; Nitric oxide; Uridine; Oxaloacetate; Octanoate (n-C8:0); Orotate; Phenylacetaldehyde; (R)-Pantothenate; Propanal; Propionate (n-C3:0); Phenylpropanoate; Phosphonate; L-Prolinylglycine; Putrescine; Pyridoxamine; Pyruvate; Quinate; UDPglucose; Sulfate; L-Tryptophan; L-Tyrosine; L-Valine; Alpha-D-Ribose 5-phosphate; Raffinose; Spermidine; Thiocyanate; UDPgalactose; Urea; D-Ribose; L-Rhamnose; Salmochelin-S4-Fe-III; Salmochelin-S4; D-Sorbitol; Shikimate; Sulfite; Sulfur; Sucrose; Sulfoacetate; D-tartrate; L-tartrate; Tetrathionate; Thiamin; Thymidine; Thymine; Trimethylamine; Trimethylamine N-oxide; Toluene; Trehalose; Thiosulfate; Tetradecenoate (n-C14:1); Tyramine; UDP-N-acetyl-D-glucosamine; UDP-N-acetyl-D-galactosamine; UDP-D-glucuronate; Uracil; Xanthine; Xanthosine 5'-phosphate; Xanthosine; Xylotriose; D-Xylose; Xylobiose; L-Xylulose.
Boundary reactions, cytosol, leaves the system: 2-Octaprenyl-6-hydroxyphenol; P-Cresol; 4-Hydroxy-benzyl alcohol; 5'-deoxyribose; Bis-molybdopterin guanine dinucleotide; Heme O; Lipoate (protein bound); (2R,4S)-2-methyl-2,3,3,4-tetrahydroxytetrahydrofuran; Siroheme.